L-kynurenine degradation in Onchocerca ochengi

Class: Amino-acid degradation. Proteins placed by automatic annotation (unreviewed entries).

Sub-pathway: L-alanine and anthranilate from L-kynurenine
Step 1 of 1: kynureninase (EC 3.7.1.3). Genes: NOO_LOCUS7015 (A0A182EFZ6)
  3-hydroxy-L-kynurenine + H2O = 3-hydroxyanthranilate + L-alanine + H(+) [RHEA:25143]
  L-kynurenine + H2O = anthranilate + L-alanine + H(+) [RHEA:16813]
